Organism: Komagataella phaffii CBS 7435. Proteins placed by automatic annotation (unreviewed entries).

Sub-pathway: L-leucine from 3-methyl-2-oxobutanoate
Step 2 of 4: 3-isopropylmalate dehydratase (EC 4.2.1.33). Genes: LEU1 (PP7435_Chr2-0932, F2QT85)
  (2R,3S)-3-isopropylmalate = (2S)-2-isopropylmalate [RHEA:32287]
Step 3 of 4: 3-isopropylmalate dehydrogenase (EC 1.1.1.85). Genes: LEU2 (PP7435_Chr3-1206, F2QXL9)
  (2R,3S)-3-isopropylmalate + NAD(+) = 4-methyl-2-oxopentanoate + CO2 + NADH [RHEA:32271]

Pathway: L-leucine biosynthesis (amino-acid biosynthesis) in Komagataella phaffii CBS 7435.
